One subsystem of EMBL GEMs Longispora albida DSM 44784, a genome-scale metabolic model of Longispora albida DSM 44784: 31 reactions and 33 genes.
The model file names no subsystems; reactions are grouped by the subsystem or pathway that their identifiers have in BiGG, VMH, KEGG or MetaCyc, so a group may be only a fragment of its pathway.

1. Acetylornithine deacetylase, EC 3.5.1.16
   N2-Acetyl-L-ornithine + H2O → Acetate + Ornithine  (cytosol)
   Genes: WP_018350408.1

2. Ornithine carbamoyltransferase, EC 2.1.3.3
   Carbamoyl phosphate + Ornithine ⇌ L-Citrulline + H+ + Phosphate  (cytosol)
   Genes: WP_018350843.1 or WP_026212114.1

3. Argininosuccinate synthase, EC 6.3.4.5
   L-Aspartate + ATP + L-Citrulline → AMP + N(omega)-(L-Arginino)succinate + H+ + Diphosphate  (cytosol)
   Genes: WP_018353330.1

4. Argininosuccinate lyase, EC 4.3.2.1
   N(omega)-(L-Arginino)succinate ⇌ L-Arginine + Fumarate  (cytosol)
   Genes: WP_018350050.1 or WP_018353330.1

5. Arginine decarboxylase, EC 4.1.1.19
   L-Arginine + H+ → Agmatine + CO2  (cytosol)
   Genes: WP_018348774.1

6. Ornithine cyclodeaminase, EC 4.3.1.12
   Ornithine → Ammonium + L-Proline  (cytosol)
   Genes: WP_018350839.1 or WP_018352288.1 or WP_083937159.1

7. Proline dehydrogenase, EC 1.5.99.8
   FAD + L-Proline → 1-Pyrroline-5-carboxylate + FADH2 + H+  (cytosol)
   Genes: WP_018347633.1 or WP_018347938.1 or WP_018351859.1

8. 1-pyrroline-5-carboxylate dehydrogenase, EC 1.5.1.12
   1-Pyrroline-5-carboxylate + 2 H2O + NAD+ → L-Glutamate + H+ + NADH  (cytosol)
   Genes: WP_018347938.1 or WP_018348074.1 or WP_018351859.1

9. N-acetylglutamate synthase, EC 2.3.1.1
   Acetyl-CoA + L-Glutamate → N-Acetyl-L-glutamate + CoA + H+  (cytosol)
   Genes: WP_018350055.1 or WP_026212040.1

10. Acetylglutamate kinase, EC 2.7.2.8
   N-Acetyl-L-glutamate + ATP → N-Acetyl-L-glutamyl 5-phosphate + ADP  (cytosol)
   Genes: WP_018350054.1

11. N-acetyl-g-glutamyl-phosphate reductase, EC 1.2.1.38
   N-Acetyl-L-glutamate 5-semialdehyde + NADP+ + Phosphate ⇌ N-Acetyl-L-glutamyl 5-phosphate + H+ + NADPH  (cytosol)
   Genes: WP_018350056.1

12. Acetylornithine transaminase, EC 2.6.1.11
   N2-Acetyl-L-ornithine + 2-Oxoglutarate ⇌ N-Acetyl-L-glutamate 5-semialdehyde + L-Glutamate  (cytosol)
   Genes: WP_018350053.1

13. N-acetylornithine deacetylase
   N-Acetyl-L-glutamate 5-semialdehyde + H2O → Acetate + L-Glutamate 5-semialdehyde  (cytosol)
   Genes: WP_018350408.1

14. L-glutamate 5-semialdehyde dehydratase (spontaneous)
   L-Glutamate 5-semialdehyde → 1-Pyrroline-5-carboxylate + H+ + H2O  (cytosol)
   Genes: none (spontaneous)

15. Pyrroline-5-carboxylate reductase, EC 1.5.1.2
   1-Pyrroline-5-carboxylate + 2 H+ + NADPH → NADP+ + L-Proline  (cytosol)
   Genes: WP_018351055.1

16. Pyrroline-5-carboxylate reductase(nadh), EC 1.5.99.8
   1-Pyrroline-5-carboxylate + 2 H+ + NADH → NAD+ + L-Proline  (cytosol)
   Genes: WP_018351055.1

17. Glutamate 5-kinase, EC 2.7.2.11
   ATP + L-Glutamate → ADP + L-Glutamate 5-phosphate  (cytosol)
   Genes: WP_018351479.1

18. Glutamate-5-semialdehyde dehydrogenase, EC 1.2.1.41
   L-Glutamate 5-phosphate + H+ + NADPH → L-Glutamate 5-semialdehyde + NADP+ + Phosphate  (cytosol)
   Genes: WP_018351480.1

19. Glutamate 5 semialdehyde dehydrogenase, EC 1.2.1.41
   L-Glutamate 5-phosphate + H+ + NADH → L-Glutamate 5-semialdehyde + NAD+ + Phosphate  (cytosol)
   Genes: WP_018351480.1

20. Ornithine transaminase, EC 2.6.1.13
   2-Oxoglutarate + Ornithine → L-Glutamate + L-Glutamate 5-semialdehyde  (cytosol)
   Genes: WP_018347965.1 or WP_083936900.1

21. Adenosylmethionine decarboxylase, EC 4.1.1.50
   S-Adenosyl-L-methionine + H+ → S-Adenosylmethioninamine + CO2  (cytosol)

22. Spermidine synthase, EC 2.5.1.16
   S-Adenosylmethioninamine + Putrescine → 5-Methylthioadenosine + H+ + Spermidine  (cytosol)
   Genes: WP_083937243.1

23. Methylthioadenosine nucleosidase, EC 3.2.2.9
   5-Methylthioadenosine + H2O → 5-Methylthio-D-ribose + Adenine  (cytosol)
   Genes: WP_018353239.1

24. Aminopeptidase (pro-gly)
   H2O + L-Prolinylglycine → Glycine + L-Proline  (cytosol)
   Genes: WP_018350034.1 or WP_018351541.1 or WP_018353485.1

25. Carbamoyl-phosphate synthase (glutamine-hydrolysing), EC 6.3.5.5
   2 ATP + L-Glutamine + H2O + Bicarbonate → 2 ADP + Carbamoyl phosphate + L-Glutamate + 2 H+ + Phosphate  (cytosol)
   Genes: WP_018350100.1

26. Putrescine Transaminase, EC 2.6.1.82
   2-Oxoglutarate + Putrescine → 4-Aminobutanal + L-Glutamate  (cytosol)
   Genes: WP_083936900.1

27. Aminobutyraldehyde dehydrogenase, EC 1.2.1.3
   4-Aminobutanal + H2O + NAD+ → 4-Aminobutanoate + 2 H+ + NADH  (cytosol)
   Genes: WP_018347954.1

28. 4-aminobutyrate transaminase, EC 2.6.1.19
   4-Aminobutanoate + 2-Oxoglutarate → L-Glutamate + Succinic semialdehyde  (cytosol)

29. Gamma-hydroxybutyrate dehydrogenase (NADH), EC 1.1.1.61
   H+ + NADH + Succinic semialdehyde ⇌ Gamma-hydroxybutyrate + NAD+  (cytosol)
   Genes: WP_026212658.1

30. Succinate-semialdehyde dehydrogenase (NAD), EC 1.2.1.24
   H2O + NAD+ + Succinic semialdehyde → 2 H+ + NADH + Succinate  (cytosol)
   Genes: WP_018347625.1 or WP_026212658.1

31. Succinate-semialdehyde dehydrogenase (NADP), EC 1.2.1.79
   H2O + NADP+ + Succinic semialdehyde → 2 H+ + NADPH + Succinate  (cytosol)
   Genes: WP_018347625.1 or WP_018351213.1

Subsystem: Arginine and proline metabolism